Galactose metabolism - Chlorella variabilis
KEGG pathway cvr00052
Organism: Chlorella variabilis (Eukaryotes > Plants > Green algae > Trebouxiophyceae)
Projected from a reference pathway through KEGG orthologs, so not all of it need apply to this organism.
Class: Metabolism > Carbohydrate metabolism

[UDP-Galf biosynthesis, UDP-Glc => UDP-Galf (module M01004, complete in this genome)]
(1) UDP-glucose <=> UDP-alpha-D-galactose (R00291, EC 5.1.3.2). Catalysed by UDP-glucose 4-epimerase: CHLNCDRAFT_137493, CHLNCDRAFT_56001.
(2) UDP-alpha-D-galactose <=> UDP-alpha-D-galactofuranose (R00505, EC 5.4.99.9). Catalysed by UDP-galactopyranose mutase: CHLNCDRAFT_57989.

[Further reactions]
- D-Galactose <=> alpha-D-Galactose (R10619, EC 5.1.3.3). Catalysed by aldose 1-epimerase: CHLNCDRAFT_55668, CHLNCDRAFT_58686, CHLNCDRAFT_9386.
- D-Tagatose 6-phosphate <=> D-Tagatose 1,6-bisphosphate. D-Tagatose 6-phosphate + ATP <=> D-Tagatose 1,6-bisphosphate + ADP (R03236, EC 2.7.1.11). Catalysed by 6-phosphofructokinase 1: CHLNCDRAFT_145205, CHLNCDRAFT_29590, CHLNCDRAFT_29926.
- D-Tagatose 6-phosphate <=> D-Tagatose 1,6-bisphosphate. CTP + D-Tagatose 6-phosphate <=> CDP + D-Tagatose 1,6-bisphosphate (R03237, EC 2.7.1.11). Catalysed by 6-phosphofructokinase 1: CHLNCDRAFT_145205, CHLNCDRAFT_29590, CHLNCDRAFT_29926.
- D-Tagatose 6-phosphate <=> D-Tagatose 1,6-bisphosphate. UTP + D-Tagatose 6-phosphate <=> UDP + D-Tagatose 1,6-bisphosphate (R03238, EC 2.7.1.11). Catalysed by 6-phosphofructokinase 1: CHLNCDRAFT_145205, CHLNCDRAFT_29590, CHLNCDRAFT_29926.
- D-Tagatose 6-phosphate <=> D-Tagatose 1,6-bisphosphate. ITP + D-Tagatose 6-phosphate <=> IDP + D-Tagatose 1,6-bisphosphate (R03239, EC 2.7.1.11). Catalysed by 6-phosphofructokinase 1: CHLNCDRAFT_145205, CHLNCDRAFT_29590, CHLNCDRAFT_29926.
- alpha-D-Galactose 1-phosphate <=> UDP-alpha-D-galactose. UTP + alpha-D-Galactose 1-phosphate <=> Diphosphate + UDP-alpha-D-galactose (R00502, EC 2.7.7.64). Catalysed by UDP-sugar pyrophosphorylase: CHLNCDRAFT_35169.
- Lactose => alpha-D-Glucose + D-Galactose. Lactose + H2O <=> alpha-D-Glucose + D-Galactose (R01678, EC 3.2.1.23). Catalysed by beta-galactosidase: CHLNCDRAFT_140909; beta-galactosidase: CHLNCDRAFT_59088.
- alpha-D-Glucose <=> alpha-D-Glucose 6-phosphate. ATP + alpha-D-Glucose <=> ADP + alpha-D-Glucose 6-phosphate (R01786, EC 2.7.1.1). Catalysed by hexokinase: CHLNCDRAFT_135795.
- Galactan => D-Galactose. Galactan + H2O <=> D-Galactose + Galactan (R01105, EC 3.2.1.23). Catalysed by beta-galactosidase: CHLNCDRAFT_140909.
- alpha-D-Galactosyl-(1->3)-1D-myo-inositol <=> D-Galactose + myo-Inositol. alpha-D-Galactosyl-(1->3)-1D-myo-inositol + H2O <=> myo-Inositol + D-Galactose (R01194, EC 3.2.1.22). Catalysed by alpha-galactosidase: CHLNCDRAFT_137182, CHLNCDRAFT_26028, CHLNCDRAFT_35902, CHLNCDRAFT_8622.
- Sucrose + alpha-D-Galactosyl-(1->3)-1D-myo-inositol => Raffinose. alpha-D-Galactosyl-(1->3)-1D-myo-inositol + Sucrose <=> myo-Inositol + Raffinose (R02411, EC 2.4.1.82). Catalysed by raffinose synthase: CHLNCDRAFT_136344, CHLNCDRAFT_19847, CHLNCDRAFT_56869.
- Raffinose => Sucrose. Raffinose + H2O <=> D-Galactose + Sucrose (R01103, EC 3.2.1.22). Catalysed by alpha-galactosidase: CHLNCDRAFT_137182, CHLNCDRAFT_26028, CHLNCDRAFT_35902, CHLNCDRAFT_8622.
- Sucrose => D-Glucose + D-Fructose. Sucrose + H2O <=> D-Fructose + D-Glucose (R00801, EC 3.2.1.20, 3.2.1.26). Catalysed by beta-fructofuranosidase: CHLNCDRAFT_136342; lysosomal alpha-glucosidase: CHLNCDRAFT_141480.
- Raffinose => Melibiose. Raffinose + H2O <=> Melibiose + D-Fructose (R02410, EC 3.2.1.26). Catalysed by beta-fructofuranosidase: CHLNCDRAFT_136342.
- Melibiose => D-Galactose + D-Glucose. Melibiose + H2O <=> D-Galactose + D-Glucose (R01101, EC 3.2.1.22). Catalysed by alpha-galactosidase: CHLNCDRAFT_137182, CHLNCDRAFT_26028, CHLNCDRAFT_35902, CHLNCDRAFT_8622.
- Stachyose => D-Galactose + Raffinose. Stachyose + H2O <=> Raffinose + D-Galactose (R03634, EC 3.2.1.22). Catalysed by alpha-galactosidase: CHLNCDRAFT_137182, CHLNCDRAFT_26028, CHLNCDRAFT_35902, CHLNCDRAFT_8622.
- Stachyose => D-Gal alpha 1->6D-Gal alpha 1->6D-Glucose. Stachyose + H2O <=> D-Gal alpha 1->6D-Gal alpha 1->6D-Glucose + D-Fructose (R03635, EC 3.2.1.26). Catalysed by beta-fructofuranosidase: CHLNCDRAFT_136342.
- D-Gal alpha 1->6D-Gal alpha 1->6D-Glucose => Melibiose + D-Galactose. D-Gal alpha 1->6D-Gal alpha 1->6D-Glucose + H2O <=> D-Galactose + Melibiose (R05549, EC 3.2.1.22). Catalysed by alpha-galactosidase: CHLNCDRAFT_137182, CHLNCDRAFT_26028, CHLNCDRAFT_35902, CHLNCDRAFT_8622.
- D-Glucose 1-phosphate <=> UDP-glucose. UTP + D-Glucose 1-phosphate <=> Diphosphate + UDP-glucose (R00289, EC 2.7.7.64, 2.7.7.9). Catalysed by UTP--glucose-1-phosphate uridylyltransferase: CHLNCDRAFT_57594; UDP-sugar pyrophosphorylase: CHLNCDRAFT_35169.
- D-Glucose 1-phosphate <=> alpha-D-Glucose 6-phosphate (R00959, EC 5.4.2.2). Catalysed by phosphoglucomutase: CHLNCDRAFT_35765, CHLNCDRAFT_58243.
- 3-beta-D-Galactosyl-sn-glycerol <=> Glycerol + D-Galactose. 3-beta-D-Galactosyl-sn-glycerol + H2O <=> D-Galactose + Glycerol (R01104, EC 3.2.1.22). Catalysed by alpha-galactosidase: CHLNCDRAFT_137182, CHLNCDRAFT_26028, CHLNCDRAFT_35902, CHLNCDRAFT_8622.
- Epimelibiose <=> D-Mannose + D-Galactose. Epimelibiose + H2O <=> D-Mannose + D-Galactose (R01329, EC 3.2.1.22). Catalysed by alpha-galactosidase: CHLNCDRAFT_137182, CHLNCDRAFT_26028, CHLNCDRAFT_35902, CHLNCDRAFT_8622.
- Melibiitol <=> D-Sorbitol + D-Galactose. Melibiitol + H2O <=> D-Sorbitol + D-Galactose (R02926, EC 3.2.1.22). Catalysed by alpha-galactosidase: CHLNCDRAFT_137182, CHLNCDRAFT_26028, CHLNCDRAFT_35902, CHLNCDRAFT_8622.

[Modules complete in this genome]
- UDP-Galf biosynthesis, UDP-Glc => UDP-Galf (M01004)
